beta-Alanine metabolism - Desulfolithobacter dissulfuricans
KEGG pathway ddu00410
Organism: Desulfolithobacter dissulfuricans (Prokaryotes > Bacteria > Thermodesulfobacteriota > Desulfolithobacter)
Derived from the reference map by orthology, which does not show that the pathway is active here.
Class: Metabolism > Metabolism of other amino acids

[Reactions]
beta-Alanine => Pantothenate. ATP + (R)-Pantoate + beta-Alanine <=> AMP + Diphosphate + Pantothenate (R02473, EC 6.3.2.1). Catalysed by pantoate--beta-alanine ligase: panC (GF1_15270).
L-Aspartate => beta-Alanine. L-Aspartate <=> beta-Alanine + CO2 (R00489, EC 4.1.1.11). Catalysed by aspartate 1-decarboxylase: panD (GF1_15260).
